# Ighv7-1
Organism: Mus musculus (translated from human by orthology)
Evidence: text mining, prediction, high-throughput screens or automatic expansion of pathway diagrams; not curated as such by hand
Identifier: A0A075B5S2

Text-mined or predicted regulation:
Transcription factors without a cited paper, each regulates transcription of Ighv7-1: Ctcf, Tfap2c [PAZAR, DoRothEA confidence D]